Ubiquinone and other terpenoid-quinone biosynthesis - Christiangramia forsetii
KEGG pathway gfo00130
Organism: Christiangramia forsetii (Prokaryotes > Bacteria > Bacteroidota > Christiangramia)
Projected from a reference pathway through KEGG orthologs, so not all of it need apply to this organism.
Class: Metabolism > Metabolism of cofactors and vitamins

Ubiquinone (UQ), also called coenzyme Q, and plastoquinone (PQ) are electron carriers in oxidative phosphorylation and photosynthesis, respectively. The quinoid nucleus of ubiquinone is derived from the shikimate pathway; 4-hydroxybenzoate is directly formed from chorismate in bacteria, while it can be formed from either chorismate or tyrosine in yeast. The following biosynthesis of terpenoid moiety involves reactions of prenylation, decarboxylation, and three hydroxylations alternating with three methylations. The order of these reactions are somewhat different between bacteria and yeast. Phylloquinone (vitamin K1), menaquinone (vitamin K2), and tocopherol (vitamin E) are fat-soluble vitamins. Phylloquinone is a compound present in all photosynthetic plants serving as a cofactor for photosystem I-mediated electron transport. Menaquinone is an obligatory component of the electron-transfer pathway in bacteria.

## Menaquinone biosynthesis, chorismate (+ polyprenyl-PP) => menaquinol (module M00116, partly present)
1. Chorismate <=> Isochorismate (R01717, EC 5.4.4.2). Catalysed by isochorismate synthase: GFO_2076.
2. Isochorismate => 2-Succinyl-5-enolpyruvyl-6-hydroxy-3-cyclohexene-1-carboxylate. Isochorismate + 2-Oxoglutarate <=> 2-Succinyl-5-enolpyruvyl-6-hydroxy-3-cyclohexene-1-carboxylate + CO2 (R08165, EC 2.2.1.9). Catalysed by 2-succinyl-5-enolpyruvyl-6-hydroxy-3-cyclohexene-1-carboxylate synthase: menD (GFO_2075).
3. 2-Succinyl-5-enolpyruvyl-6-hydroxy-3-cyclohexene-1-carboxylate => (1R,6R)-6-Hydroxy-2-succinylcyclohexa-2,4-diene-1-carboxylate. Reaction R08166. No gene is listed for this step.
4. (1R,6R)-6-Hydroxy-2-succinylcyclohexa-2,4-diene-1-carboxylate => 2-Succinylbenzoate. 2-Succinylbenzoate + H2O <=> (1R,6R)-6-Hydroxy-2-succinylcyclohexa-2,4-diene-1-carboxylate (R04031, EC 4.2.1.113). Catalysed by o-succinylbenzoate synthase: menC (GFO_2310).
5. 2-Succinylbenzoate => 2-Succinylbenzoyl-CoA. ATP + 2-Succinylbenzoate + CoA <=> AMP + Diphosphate + 2-Succinylbenzoyl-CoA (R04030, EC 6.2.1.26). Catalysed by o-succinylbenzoate---CoA ligase: menE (GFO_2306).
6. 2-Succinylbenzoyl-CoA <=> 1,4-Dihydroxy-2-naphthoyl-CoA. 2-Succinylbenzoyl-CoA <=> 1,4-Dihydroxy-2-naphthoyl-CoA + H2O (R07263, EC 4.1.3.36). Catalysed by naphthoate synthase: menB (GFO_2070).
7. 1,4-Dihydroxy-2-naphthoyl-CoA => 1,4-Dihydroxy-2-naphthoate. 1,4-Dihydroxy-2-naphthoyl-CoA + H2O <=> 1,4-Dihydroxy-2-naphthoate + CoA (R07262, EC 3.1.2.28). Catalysed by 1,4-dihydroxy-2-naphthoyl-CoA hydrolase: GFO_2077.
8. 1,4-Dihydroxy-2-naphthoate + all-trans-Polyprenyl diphosphate => Demethylmenaquinol. all-trans-Polyprenyl diphosphate + 1,4-Dihydroxy-2-naphthoate <=> Demethylmenaquinol + Diphosphate + CO2 (R10757, EC 2.5.1.74). Catalysed by 1,4-dihydroxy-2-naphthoate polyprenyltransferase: menA (GFO_2313).
9. Demethylmenaquinol => Menaquinol. Demethylmenaquinol + S-Adenosyl-L-methionine <=> Menaquinol + S-Adenosyl-L-homocysteine (R09736, EC 2.1.1.163). Catalysed by demethylmenaquinone methyltransferase / 2-methoxy-6-polyprenyl-1,4-benzoquinol methylase: ubiE (GFO_0388).

## Further reactions
* 2-Methoxy-6-all-trans-polyprenyl-1,4-benzoquinol => 5-Methoxy-2-methyl-3-(all-trans-polyprenyl)benzene-1,4-diol. S-Adenosyl-L-methionine + 2-Methoxy-6-all-trans-polyprenyl-1,4-benzoquinol <=> S-Adenosyl-L-homocysteine + 5-Methoxy-2-methyl-3-(all-trans-polyprenyl)benzene-1,4-diol (R09737, EC 2.1.1.201). Catalysed by demethylmenaquinone methyltransferase / 2-methoxy-6-polyprenyl-1,4-benzoquinol methylase: ubiE.
* Phylloquinone => Phylloquinol. Phylloquinone + NADH + H+ <=> Phylloquinol + NAD+ (R03816, EC 1.6.5.2). Catalysed by NAD(P)H dehydrogenase (quinone): wrbA (GFO_1953).
* Menaquinone => Menaquinol. Menaquinone + H+ + NADH <=> Menaquinol + NAD+ (R02964, EC 1.6.5.2). Catalysed by NAD(P)H dehydrogenase (quinone): wrbA.
* 3-(4-Hydroxyphenyl)pyruvate => Homogentisate. 3-(4-Hydroxyphenyl)pyruvate + Oxygen <=> Homogentisate + CO2 (R02521, EC 1.13.11.27). Catalysed by 4-hydroxyphenylpyruvate dioxygenase: GFO_3170.
* 2-Polyprenyl-6-methoxy-1,4-benzoquinone + S-Adenosyl-L-methionine <=> 2-Polyprenyl-3-methyl-6-methoxy-1,4-benzoquinone + S-Adenosyl-L-homocysteine (R08774). Catalysed by demethylmenaquinone methyltransferase / 2-methoxy-6-polyprenyl-1,4-benzoquinol methylase: ubiE.

## Compounds on the reference map, across all species
L-Tyrosine; 4-Hydroxybenzoate; p-Coumaroyl-CoA; Chorismate; Geranyl diphosphate; Geranylgeranyl diphosphate; Ubiquinol; trans-Cinnamate; Homogentisate; 4-Coumarate; Menaquinone; Isochorismate; 3-(4-Hydroxyphenyl)pyruvate; Phylloquinone; alpha-Tocopherol; gamma-Tocopherol; 2-Succinylbenzoate; 4-Hydroxybenzoyl-CoA; 2-Succinylbenzoyl-CoA; Phylloquinol; 1,4-Dihydroxy-2-naphthoate; (R)-3-(4-Hydroxyphenyl)lactate; 4-(beta-D-Glucosyloxy)benzoate; all-trans-Nonaprenyl diphosphate; Phytyl diphosphate; 2-Polyprenylphenol; (1R,6R)-6-Hydroxy-2-succinylcyclohexa-2,4-diene-1-carboxylate; Menaquinol; all-trans-Polyprenyl diphosphate; 4-Hydroxy-3-polyprenylbenzoate; Vitamin K1 epoxide; Spirodilactone; Geranylhydroquinone; 2-Phytyl-1,4-naphthoquinone; delta-Tocopherol; beta-Tocopherol; alpha-Tocotrienol; beta-Tocotrienol; gamma-Tocotrienol; delta-Tocotrienol; 1,4-Dihydroxy-2-naphthoyl-CoA; 2-Methyl-6-phytylquinol; 2,3-Dimethyl-5-phytylquinol; 2-Succinyl-5-enolpyruvyl-6-hydroxy-3-cyclohexene-1-carboxylate; Plastoquinol-9; Futalosine; Dehypoxanthine futalosine; Cyclic dehypoxanthine futalosine; 1,4-Dihydroxy-6-naphthoate; Shikonin; 2-Polyprenyl-6-hydroxyphenol; 2-Polyprenyl-6-methoxyphenol; 3,4-Dihydroxy-5-polyprenylbenzoate; 3-Methoxy-4-hydroxy-5-polyprenylbenzoate; 2-Methyl-6-solanyl-1,4-benzoquinol; Geranyl-hydroxybenzoate; 3''-Hydroxy-geranylhydroquinone; Deoxyshikonin; Dihydroechinofuran; Dihydroshikonofuran; Demethylmenaquinol; 2-Methoxy-6-all-trans-polyprenyl-1,4-benzoquinol; 5-Methoxy-2-methyl-3-(all-trans-polyprenyl)benzene-1,4-diol; 2,3-Epoxymenaquinone; 6-Geranylgeranyl-2-methylbenzene-1,4-diol; 6-Geranylgeranyl-2,3-dimethylbenzene-1,4-diol; 3-[(1-Carboxyvinyl)oxy]benzoate; 6-Amino-6-deoxyfutalosine; Demethylphylloquinol; 3-Demethylubiquinol; 2-Carboxy-1,4-naphthoquinone

## Related pathways
* Oxidative phosphorylation; Phenylalanine, tyrosine and tryptophan biosynthesis; Terpenoid backbone biosynthesis
